EMBL GEMs Thermicanus aegyptius DSM 12793: Valine, leucine and isoleucine degradation
Organism: Thermicanus aegyptius DSM 12793
7 reactions and 9 genes.
The model file names no subsystems; reactions are grouped by the subsystem or pathway that their identifiers have in BiGG, VMH, KEGG or MetaCyc, so a group may be only a fragment of its pathway.

- H2O + 2-Methylprop-2-enoyl-CoA -> (S)-3-Hydroxyisobutyryl-CoA in the cytosol. 3-hydroxyacyl-CoA dehydratase (3-hydroxyisobutyryl-CoA) (mitochondria) (EC 4.2.1.17), no gene assigned.
- H2O + Trans-2-Methylbut-2-enoyl-CoA <-> (S)-3-Hydroxy-2-methylbutyryl-CoA in the cytosol. 2 Methylprop 2 enoyl CoA  2 Methylbut 2 enoyl CoA (EC 4.2.1.17), encoded by WP_028986810.1 or WP_028987784.1.
- NAD+ + (S)-3-Hydroxy-2-methylbutyryl-CoA <-> H+ + NADH + 2-Methyl-3-acetoacetyl-CoA in the cytosol. 3 hydroxyacyl CoA dehydrogenase  2 Methylacetoacetyl CoA (EC 1.1.1.35), encoded by WP_028988168.1.
- CoA + 2-Methyl-3-acetoacetyl-CoA -> Acetyl-CoA + Propanoyl-CoA in the cytosol. 2-Methylacetyl-CoA thiolase (EC 2.3.1.9), encoded by WP_028986458.1 or WP_028988167.1.
- 4-Methyl-2-oxopentanoate + CoA + NAD+ -> CO2 + NADH + Isovaleryl-CoA in the cytosol. 2-oxoisovalerate dehydrogenase (acylating; 4-methyl-2-oxopentaoate) (EC 1.2.1.25), encoded by WP_028987040.1 and WP_028987322.1 and WP_028987323.1 and WP_028987324.1.
- 3-Methyl-2-oxobutanoate + CoA + NAD+ -> CO2 + NADH + Isobutyryl-CoA in the cytosol. 2-oxoisovalerate dehydrogenase (acylating; 3-methyl-2-oxobutanoate) (EC 1.2.1.25), encoded by WP_028987040.1 and WP_028987322.1 and WP_028987323.1 and WP_028987324.1.
- (S)-3-Methyl-2-oxopentanoate + CoA + NAD+ -> CO2 + NADH + 2-Methylbutanoyl-CoA in the cytosol. 2-oxoisovalerate dehydrogenase (acylating; 3-methyl-2-oxopentanoate) (EC 1.2.1.25), encoded by WP_028987040.1 and WP_028987322.1 and WP_028987323.1 and WP_028987324.1.